Choline biosynthesis I

Organism: Brassica oleracea
Source: Plant Reactome R-BOL-1119556; GO: choline biosynthetic process (GO:0042425)

Inferred computationally, by protein orthology, from the curated rice pathway; names of forms and residue numbers follow that pathway's proteins.

Parent pathway: Fatty acid and lipid metabolism

Steps in order:

Step 1: L-serine->ethanolamine+CO2
Reaction: L-Ser -> ETA + CO2
Takes place in: cytosol
Catalysed by: Homologues of Serine decarboxylase, carboxy-lyase activity (EC 4.1.1)
Where:
  L-Ser = L-serine zwitterion
  ETA = ethanolaminium(1+)
  Homologues of Serine decarboxylase = any of LOC106313467, LOC106312157
Next: step 2

Step 2: ethanolamine+ATP->phosphoryl-ethanolamine+ADP
Reaction: ETA + ATP -> PETA + ADP
Takes place in: cytosol
Catalysed by: Ethanolamine kinase, ethanolamine kinase activity (EC 2.7.1.82)
Where:
  PETA = O-phosphoethanolamine
  Ethanolamine kinase = any of Homologues of Ethanolamine kinase, LOC106337499
  Homologues of Ethanolamine kinase = any of LOC106299882, LOC106318657, LOC106296480, LOC106296557
Next: step 3

Step 3: phosphoryl-ethanolamine+SAM->N-methylethanolamine phosphate+SAH
Reaction: PETA + AdoMet -> N-methylethanolamine phosphate + AdoHcy
Takes place in: cytosol
Where:
  AdoMet = S-adenosyl-L-methionine zwitterion
  AdoHcy = S-adenosyl-L-homocysteine zwitterion
Next: step 4

Step 4: N-methylethanolamine phosphate+SAM->N-dimethylethanolamine phosphate+SAH
Reaction: N-methylethanolamine phosphate + AdoMet -> N,N-dimethylethanolamine phosphate + AdoHcy
Takes place in: cytosol
Catalysed by: Homologues of Phosphoethanolamine N-methyltransferase, phosphoethanolamine N-methyltransferase activity (EC 2.1.1.103)
Where:
  Homologues of Phosphoethanolamine N-methyltransferase = any of LOC106296857, LOC106298134, LOC106343424, LOC106300935, Bo9g152300
Next: step 5

Step 5: N-dimethylethanolamine phosphate+SAM->phosphoryl-choline+SAH
Reaction: N,N-dimethylethanolamine phosphate + AdoMet -> ChoP + AdoHcy
Takes place in: cytosol
Where:
  ChoP = phosphocholine

Members (12): Bo9g152300, LOC106296480, LOC106296557, LOC106296857, LOC106298134, LOC106299882, LOC106300935, LOC106312157, LOC106313467, LOC106318657, LOC106337499, LOC106343424